Organism: Nonomuraea phyllanthi. Proteins placed by automatic annotation (unreviewed entries).

Sub-pathway: CoA from (R)-pantothenate
Step 1 of 5: pantothenate kinase (EC 2.7.1.33). Genes: coaX (FH608_007800, A0A5C4WUQ2), coaA (FH608_005195, A0A5C4WWW5)
  (R)-pantothenate + ATP = (R)-4'-phosphopantothenate + ADP + H(+) [RHEA:16373]
Step 3 of 5: phosphopantothenoylcysteine decarboxylase (EC 4.1.1.36); phosphopantothenate--cysteine ligase (CTP) (EC 6.3.2.5). Genes: coaBC (FH608_025730, A0A5C4W9Z9)
  N-[(R)-4-phosphopantothenoyl]-L-cysteine + H(+) = (R)-4'-phosphopantetheine + CO2 [RHEA:16793]
  (R)-4'-phosphopantothenate + L-cysteine + CTP = N-[(R)-4-phosphopantothenoyl]-L-cysteine + CMP + diphosphate + H(+) [RHEA:19397]
Step 4 of 5: pantetheine-phosphate adenylyltransferase (EC 2.7.7.3). Genes: coaD (FH608_020545, A0A5C4WEY2)
  (R)-4'-phosphopantetheine + ATP + H(+) = 3'-dephospho-CoA + diphosphate [RHEA:19801]
Step 5 of 5: dephospho-CoA kinase (EC 2.7.1.24). Genes: coaE (FH608_036415, A0A5C4VT31)
  3'-dephospho-CoA + ATP = ADP + CoA + H(+) [RHEA:18245]

Pathway: coenzyme A biosynthesis (cofactor biosynthesis) in Nonomuraea phyllanthi.
